TENM2
Organism: Ovis aries

Receptors in cell-cell communication lists:
1. ADGRL1: listed by ConnectomeDB2025; inferred from the human pair; PMID 21724987, 24273166
2. ADGRL2: listed by ConnectomeDB2025; inferred from the human pair; PMID 24273166
3. ADGRL3: listed by ConnectomeDB2025; inferred from the human pair; PMID 24273166, 32358586, 36746957